MAPKAPK3: predicted functional interactions
Reactome functional interaction network. Organism: Homo sapiens.

MAPKAPK3 has a predicted functional interaction (classifier score) with MAPK13 (0.93), MAPKAPK2 (0.98), RPS6KC1 (0.89).